MapMan bin: Protein translocation > nucleus > nucleocytoplasmic transport > nuclear pore complex (NPC) > outer ring > scaffold nucleoporin (ALADIN)
Species: Micromonas commoda
Database: MapMan bin assignment (PLAZA 5.0)
Identifier: 23.5.1.1.1.8
Parent bin: Protein translocation > nucleus > nucleocytoplasmic transport > nuclear pore complex (NPC) > outer ring

Genes assigned to this bin (1):
- MCO12G281
